CTP biosynthesis via salvage pathway in Anabarilius grahami

Class: Pyrimidine metabolism. Proteins placed by automatic annotation (unreviewed entries).

Sub-pathway: CTP from cytidine
Step 1 of 3: uridine/cytidine kinase (EC 2.7.1.48). Genes: DPX16_6478 (A0A3N0Y7S8), DPX16_7546 (A0A3N0YS16), DPX16_5828 (A0A3N0YV48)
  uridine + ATP = UMP + ADP + H(+) [RHEA:16825]
  cytidine + ATP = CMP + ADP + H(+) [RHEA:24674]
Step 1 of 3: uridine/cytidine kinase (EC 2.7.1.48). Genes: DPX16_11251 (A0A3N0Z5R5)
  cytidine + ATP = CMP + ADP + H(+) [RHEA:24674]
  uridine + ATP = UMP + ADP + H(+) [RHEA:16825]

Not placed at a step:
Other members. Genes: DPX16_5829 (A0A3N0YVR5)
